Glycogen biosynthesis in Litchfieldia salsa

Class: Glycan biosynthesis. Proteins placed by automatic annotation (unreviewed entries).

Member: glucose-1-phosphate adenylyltransferase (EC 2.7.7.27). Genes: glgC (SAMN05216565_101756, A0A1H0QGV3)
  alpha-D-glucose 1-phosphate + ATP + H(+) = ADP-alpha-D-glucose + diphosphate [RHEA:12120]
Member: starch synthase (EC 2.4.1.21). Genes: glgA (SAMN05216565_101754, A0A1H0QGC8)
  [(1->4)-alpha-D-glucosyl](n) + ADP-alpha-D-glucose = [(1->4)-alpha-D-glucosyl](n+1) + ADP + H(+) [RHEA:18189]
Other members. Genes: glgB (SAMN05216565_101757, A0A1H0QGQ0)
